# Photosynthesis > photophosphorylation > photosystem II > assembly > regulatory protein (Psb28)

Organism: Erigeron canadensis
Source: MapMan bin assignment (PLAZA 5.0)

Genes assigned to this bin (1):
- ECA248G3782

Identifier: 1.1.1.3.9
Parent bin: Photosynthesis > photophosphorylation > photosystem II > assembly
